Organism: Duodenibacillus massiliensis, genome GCF_928721995.1 (Betaproteobacteria); 34 of 67 orthologous groups of one pathway present.

- DusA, tRNA-dihydrouridine synthase (COG0042; EC 1.3.1.91): NXF97_RS04070 (WP_274956551.1, 333 aa), NXF97_RS05075 (WP_274956676.1, 329 aa), NXF97_RS09765 (WP_274955845.1, 345 aa)
- MiaA, tRNA A37 N6-isopentenylltransferase MiaA (COG0324; EC 2.5.1.75): NXF97_RS08825 (WP_274955755.1, 310 aa)
- MiaB, tRNA A37 methylthiotransferase MiaB (COG0621; EC 2.8.4.3): NXF97_RS03360 (WP_274956467.1, 450 aa), NXF97_RS04305 (WP_022373869.1, 441 aa)
- TsaB, tRNA A37 threonylcarbamoyladenosine modification protein TsaB (COG1214): NXF97_RS00740 (WP_274956082.1, 244 aa)
- TsaC, tRNA A37 threonylcarbamoyladenosine synthetase subunit TsaC/SUA5/YrdC (COG0009; EC 2.7.7.87): NXF97_RS04435 (WP_274956589.1, 335 aa)
- TsaD, tRNA A37 threonylcarbamoyltransferase TsaD (COG0533; EC 2.3.1.234): NXF97_RS08835 (WP_074009256.1, 349 aa)
- TsaE, tRNA A37 threonylcarbamoyladenosine biosynthesis protein TsaE (COG0802): NXF97_RS09115 (WP_022372511.1, 168 aa)
- TcdA, tRNA A37 threonylcarbamoyladenosine dehydratase (COG1179): NXF97_RS01235 (WP_274956158.1, 258 aa)
- TrmB, tRNA G46 N7-methylase TrmB (COG0220; EC 2.1.1.33): NXF97_RS07485 (WP_022372996.1, 240 aa)
- TrmD, tRNA G37 N-methylase TrmD (COG0336; EC 2.1.1.228): NXF97_RS10365 (WP_074008946.1, 244 aa)
- MnmA, tRNA U34 2-thiouridine synthase MnmA/TrmU, contains the PP-loop ATPase domain (COG0482; EC 2.8.1.13): NXF97_RS05215 (WP_274956697.1, 365 aa)
- MnmE, tRNA U34 5-carboxymethylaminomethyl modifying GTPase MnmE/TrmE (COG0486): NXF97_RS06570 (WP_274955509.1, 456 aa)
- MnmG, tRNA U34 5-carboxymethylaminomethyl modifying enzyme MnmG/GidA (COG0445): NXF97_RS06565 (WP_274955508.1, 636 aa)
- PcnB, tRNA nucleotidyltransferase/poly(A) polymerase (COG0617; EC 2.7.7.72): NXF97_RS07050 (WP_274955553.1, 367 aa), NXF97_RS09145 (WP_274955788.1, 733 aa)
- QueA, S-adenosylmethionine:tRNA-ribosyltransferase-isomerase (queuine synthetase) (COG0809; EC 2.4.99.17): NXF97_RS08300 (WP_274956736.1, 367 aa)
- QueC, 7-cyano-7-deazaguanine synthase (queuosine biosynthesis) (COG0603; EC 6.3.4.20): NXF97_RS00395 (WP_074009349.1, 242 aa)
- QueE, 7-carboxy-7-deazaguanine synthase NrdG/QueE (COG0602; EC:4.3.99.3): NXF97_RS02615 (WP_274956372.1, 158 aa)
- QueFC, NADPH-dependent 7-cyano-7-deazaguanine reductase QueF, C-terminal domain (COG0780; EC 1.7.1.13): NXF97_RS10300 (WP_022372853.1, 141 aa)
- SpoU, tRNA G18 (ribose-2'-O)-methylase SpoU (COG0566; EC 2.1.1.34): NXF97_RS00825 (WP_274956095.1, 269 aa), NXF97_RS09640 (WP_074009031.1, 247 aa)
- TadA, tRNA(Arg) A34 adenosine deaminase TadA (COG0590; EC 3.5.4.33): NXF97_RS10115 (WP_274955894.1, 309 aa)
- RluF, tRNA(Tyr)-35 pseudouridylate synthase RluF (COG1187): NXF97_RS04515 (WP_274956602.1, 300 aa), NXF97_RS06715 (WP_274955520.1, 235 aa), NXF97_RS09725 (WP_274955840.1, 596 aa)
- Tgt, Queuine/archaeosine tRNA-ribosyltransferase (COG0343; EC 2.4.2.29): NXF97_RS08305 (WP_022373538.1, 377 aa)
- TilS, tRNA(Ile)-lysidine synthase TilS/MesJ or tRNA-C32 2-thiocytidine synthase TtcA (COG0037; EC 6.3.4.19;EC 2.8.1.-): NXF97_RS01055 (WP_274956127.1, 500 aa), NXF97_RS07035 (WP_274955551.1, 311 aa)
- Trm4, tRNA-C34 or C48 C5-methylase Trm4/Trm9 (COG0144; EC:2.1.1.229;EC 2.1.1.-): NXF97_RS01335 (WP_274956175.1, 519 aa), NXF97_RS06775 (WP_074008567.1, 436 aa)
- Trm7, tRNA-C32/G34 (ribose-2'-O)-methylase Trm7 (COG0293; EC 2.1.1.205): NXF97_RS08260 (WP_274955697.1, 220 aa)
- TrmA, tRNA/tmRNA/rRNA uracil-C5-methylase, TrmA/RlmC/RlmD family (COG2265; EC 2.1.1.35;EC 2.1.1.189;EC 2.1.1.190): NXF97_RS09545 (WP_074009042.1, 489 aa)
- TrmJ, tRNA-C32,U32 (ribose-2'-O)-methylase TrmJ or a related methyltransferase (COG0565; EC 2.1.1.200): NXF97_RS03550 (WP_022372589.1, 275 aa)
- CmoM, tRNA-U34 5-carboxymethoxyuridine methylase CmoM (COG2227; EC:2.1.1.-): NXF97_RS02405 (WP_022373884.1, 185 aa)
- TapT, tRNA-U47 aminocarboxypropyltransferase TapT (COG1187; EC:2.5.1.25): NXF97_RS04515 (WP_274956602.1, 300 aa), NXF97_RS06715 (WP_274955520.1, 235 aa), NXF97_RS09725 (WP_274955840.1, 596 aa)
- TrmL, tRNA(Leu) C34 or U34 (ribose-2'-O)-methylase TrmL, contains SPOUT domain (COG0219; EC 2.1.1.207): NXF97_RS07120 (WP_074008880.1, 156 aa)
- Trm14, tRNA-G6 N2-methylase Trm14 (COG0116; EC 2.1.1.256): NXF97_RS03705 (WP_274956509.1, 389 aa)
- TruA, tRNA-U38,U39,U40 pseudouridine synthase TruA (COG0101; EC 5.4.99.12): NXF97_RS08775 (WP_274955750.1, 269 aa)
- TruB, tRNA-U55 pseudouridine synthase TruB (COG0130; EC 5.4.99.25): NXF97_RS09750 (WP_022373704.1, 304 aa)
- Tyw1, Wyosine [tRNA(Phe)-imidazoG37] synthetase (COG0731; EC 4.1.3.44): NXF97_RS08355 (WP_074009177.1, 258 aa)
Not found in this genome: MiaE (COG4445), Bud32 (COG3642), Pcc1 (COG2892), Trm11 (COG1041), MnmC (COG4121), QueD (COG0720), QueG (COG1600), CCA1 (COG1746), Cgi121 (COG1617), Gcd14 (COG2519), Pus10 (COG1258), SEN2 (COG1676), SelU (COG2603), Tan1 (COG1818), Thg1 (COG4021), TiaS (COG1571), TmcA (COG1444), TmcAL (COG1323), Trl1 (COG5324), Trm5 (COG2520), TrmFO (COG1206), Dcm (COG0270), CmoB (COG0500), TrmK (COG2384), TrmN6 (COG4123), TrmO (COG1720), TrmR (COG4122), TrmY (COG1901), Trm1 (COG1867), Trm10 (COG2419), TruD (COG0585), Tyw3 (COG1590),  (COG2117)

Pathway or system: tRNA modification.
